Acetyl-CoA biosynthesis in Reticulibacter mediterranei

Class: Metabolic intermediate biosynthesis. Proteins placed by automatic annotation (unreviewed entries).

Sub-pathway: acetyl-CoA from acetate
Step 1 of 2: acetate kinase (EC 2.7.2.1). Genes: ackA (KSF_049790, A0A8J3II04)
  acetate + ATP = acetyl phosphate + ADP [RHEA:11352]
